# Ubiquinone and other terpenoid-quinone biosynthesis - Bacteroidales bacterium CF
KEGG pathway bacc00130
Organism: Bacteroidales bacterium CF (Prokaryotes > Bacteria > Bacteroidota > unclassified Bacteroidales)
Genes are placed on KEGG's reference pathway by orthology. The organism may not use every step.
Class: Metabolism > Metabolism of cofactors and vitamins

Ubiquinone (UQ), also called coenzyme Q, and plastoquinone (PQ) are electron carriers in oxidative phosphorylation and photosynthesis, respectively. The quinoid nucleus of ubiquinone is derived from the shikimate pathway; 4-hydroxybenzoate is directly formed from chorismate in bacteria, while it can be formed from either chorismate or tyrosine in yeast. The following biosynthesis of terpenoid moiety involves reactions of prenylation, decarboxylation, and three hydroxylations alternating with three methylations. The order of these reactions are somewhat different between bacteria and yeast. Phylloquinone (vitamin K1), menaquinone (vitamin K2), and tocopherol (vitamin E) are fat-soluble vitamins. Phylloquinone is a compound present in all photosynthetic plants serving as a cofactor for photosystem I-mediated electron transport. Menaquinone is an obligatory component of the electron-transfer pathway in bacteria.

Menaquinone biosynthesis, futalosine pathway (module M00930, complete in this genome)
Step 1: Chorismate => 3-[(1-Carboxyvinyl)oxy]benzoate. Chorismate <=> 3-[(1-Carboxyvinyl)oxy]benzoate + H2O (R10666, EC 4.2.1.151). Catalysed by chorismate dehydratase: BRDCF_p1297.
Step 2: 3-[(1-Carboxyvinyl)oxy]benzoate => 6-Amino-6-deoxyfutalosine. S-Adenosyl-L-methionine + 3-[(1-Carboxyvinyl)oxy]benzoate + H2O <=> 6-Amino-6-deoxyfutalosine + L-Methionine + HCO3- (R10667, EC 2.5.1.120). Catalysed by aminodeoxyfutalosine synthase: cofH (BRDCF_p1368).
Step 3: 6-Amino-6-deoxyfutalosine => Futalosine. 6-Amino-6-deoxyfutalosine + H2O <=> Futalosine + Ammonia (R10695, EC 3.5.4.40). Catalysed by aminodeoxyfutalosine deaminase: BRDCF_p1332.
Step 4: Futalosine => Dehypoxanthine futalosine. Futalosine + H2O <=> Dehypoxanthine futalosine + Hypoxanthine (R08587, EC 3.2.2.26). Catalysed by futalosine hydrolase: BRDCF_p520.
Step 5: Dehypoxanthine futalosine => Cyclic dehypoxanthine futalosine. Dehypoxanthine futalosine + S-Adenosyl-L-methionine <=> Cyclic dehypoxanthine futalosine + 5'-Deoxyadenosine + L-Methionine (R08588, EC 1.21.98.1). Catalysed by cyclic dehypoxanthinyl futalosine synthase: cofH1 (BRDCF_p917).
Step 6: Cyclic dehypoxanthine futalosine => 1,4-Dihydroxy-6-naphthoate. Cyclic dehypoxanthine futalosine <=> 1,4-Dihydroxy-6-naphthoate + Glycerone (R08589, EC 4.1.99.29). Catalysed by 5,8-dihydroxy-2-naphthoate synthase: BRDCF_p519.

Further reactions
  (1R,6R)-6-Hydroxy-2-succinylcyclohexa-2,4-diene-1-carboxylate => 2-Succinylbenzoate. 2-Succinylbenzoate + H2O <=> (1R,6R)-6-Hydroxy-2-succinylcyclohexa-2,4-diene-1-carboxylate (R04031, EC 4.2.1.113). Catalysed by o-succinylbenzoate synthase: menC (BRDCF_p874).
  4-Hydroxybenzoate + all-trans-Polyprenyl diphosphate => 4-Hydroxy-3-polyprenylbenzoate. all-trans-Polyprenyl diphosphate + 4-Hydroxybenzoate <=> 4-Hydroxy-3-polyprenylbenzoate + Diphosphate (R05000, EC 2.5.1.39). Catalysed by 4-hydroxybenzoate polyprenyltransferase: ubiA (BRDCF_p777).
  2-Methoxy-6-all-trans-polyprenyl-1,4-benzoquinol => 5-Methoxy-2-methyl-3-(all-trans-polyprenyl)benzene-1,4-diol. S-Adenosyl-L-methionine + 2-Methoxy-6-all-trans-polyprenyl-1,4-benzoquinol <=> S-Adenosyl-L-homocysteine + 5-Methoxy-2-methyl-3-(all-trans-polyprenyl)benzene-1,4-diol (R09737, EC 2.1.1.201). Catalysed by demethylmenaquinone methyltransferase / 2-methoxy-6-polyprenyl-1,4-benzoquinol methylase: ubiE (BRDCF_p835).
  Demethylmenaquinol => Menaquinol. Demethylmenaquinol + S-Adenosyl-L-methionine <=> Menaquinol + S-Adenosyl-L-homocysteine (R09736, EC 2.1.1.163). Catalysed by demethylmenaquinone methyltransferase / 2-methoxy-6-polyprenyl-1,4-benzoquinol methylase: ubiE.
  4-Hydroxy-3-polyprenylbenzoate => 2-Polyprenylphenol. 2-Polyprenylphenol + CO2 <=> 4-Hydroxy-3-polyprenylbenzoate (R04985, EC 4.1.1.98). Catalysed by 4-hydroxy-3-polyprenylbenzoate decarboxylase: BRDCF_p900; flavin prenyltransferase: ubiX (BRDCF_p1456).
  2-Polyprenyl-6-methoxy-1,4-benzoquinone + S-Adenosyl-L-methionine <=> 2-Polyprenyl-3-methyl-6-methoxy-1,4-benzoquinone + S-Adenosyl-L-homocysteine (R08774). Catalysed by demethylmenaquinone methyltransferase / 2-methoxy-6-polyprenyl-1,4-benzoquinol methylase: ubiE.

Modules complete in this genome
  Menaquinone biosynthesis, futalosine pathway (M00930)
